AGORA2 Bacteroides thetaiotaomicron ERR2221312: Purine catabolism
Organism: Bacteroides thetaiotaomicron ERR2221312
9 reactions and 9 genes.

1. 5aizc decarboxylase (5AIZCDC), EC 4.1.1.21
   5-amino-1-(5-phospho-D-ribosyl)imidazole-4-carboxylate + H+ -> 5-amino-1-(5-phospho-D-ribosyl)imidazole + CO2  (cytosol)
   Genes: (ERR2221312.contigs.RAST.CDS.1744 and unknown gene) or ERR2221312.contigs.RAST.CDS.1744

2. adenosine hydrolase (ADNUC), EC 3.2.2.8
   Adenosine + H2O -> Adenine + D-ribose  (cytosol)
   Genes: ERR2221312.contigs.RAST.CDS.4366

3. Purine-Nucleoside Phosphorylase (Deoxyadenosine) (PUNP2), EC 2.4.2.1
   2-deoxyadenosine + phosphate <-> 2-Deoxy-D-ribose 1-phosphate + Adenine  (cytosol)
   Genes: ERR2221312.contigs.RAST.CDS.4683 or ERR2221312.contigs.RAST.CDS.3760

4. Purine-Nucleoside Phosphorylase (Deoxyguanosine) (PUNP4), EC 2.4.2.1, 2.4.2.4
   Deoxyguanosine + phosphate <-> 2-Deoxy-D-ribose 1-phosphate + Guanine  (cytosol)
   Genes: ERR2221312.contigs.RAST.CDS.3760 or ERR2221312.contigs.RAST.CDS.4683

5. Purine-Nucleoside Phosphorylase (Deoxyinosine) (PUNP6), EC 2.4.2.1, 2.4.2.4
   Deoxyinosine + phosphate <-> 2-Deoxy-D-ribose 1-phosphate + Hypoxanthine  (cytosol)
   Genes: ERR2221312.contigs.RAST.CDS.3760 or ERR2221312.contigs.RAST.CDS.4683

6. Purine-Nucleoside Phosphorylase (Inosine) (PUNP5), EC 2.4.2.1, 2.4.2.15
   Inosine + phosphate <-> Hypoxanthine + alpha-D-Ribose 1-phosphate  (cytosol)
   Genes: ERR2221312.contigs.RAST.CDS.4683 or ERR2221312.contigs.RAST.CDS.3760

7. Purine-Nucleoside Phosphorylase (Guanosine) (PUNP3), EC 2.4.2.1, 2.4.2.15
   Guanosine + phosphate <-> Guanine + alpha-D-Ribose 1-phosphate  (cytosol)
   Genes: ERR2221312.contigs.RAST.CDS.4683 or ERR2221312.contigs.RAST.CDS.3760

8. 5-Nucleotidase (IMP) (NTD11), EC 3.1.3.5, 3.1.3.99
   H2O + IMP -> Inosine + phosphate  (cytosol)
   Genes: ERR2221312.contigs.RAST.CDS.1782 or ERR2221312.contigs.RAST.CDS.1781 or ERR2221312.contigs.RAST.CDS.1694

9. Xanthine phosphoribosyltransferase, reversible (XPPTr), EC 2.4.2.22, 2.4.2.8
   Diphosphate + Xanthosine 5-phosphate <-> 5-Phospho-alpha-D-ribose 1-diphosphate + Xanthine  (cytosol)
   Genes: ERR2221312.contigs.RAST.CDS.2923 or ERR2221312.contigs.RAST.CDS.1135

Genes: ERR2221312.contigs.RAST.CDS.1744, ERR2221312.contigs.RAST.CDS.4366, ERR2221312.contigs.RAST.CDS.1782, ERR2221312.contigs.RAST.CDS.1781, ERR2221312.contigs.RAST.CDS.1694, ERR2221312.contigs.RAST.CDS.4683, ERR2221312.contigs.RAST.CDS.3760, ERR2221312.contigs.RAST.CDS.2923, ERR2221312.contigs.RAST.CDS.1135